Root gravitropism

Organism: Malus domestica
Source: Plant Reactome R-MDO-9928372; GO: gravitropism (GO:0009630)

Inferred computationally, by protein orthology, from the curated rice pathway; names of forms and residue numbers follow that pathway's proteins.

Parent pathway: Gravitropism under normal or artificial gravity environments
Contains the pathways:
- Starch biosynthesis
- Gravity sensing and statolith sedimentation
- Polar auxin transport
- Root angle formation: elongation and curvature response

Genes (sub-pathways included) (77): GBSSIb, LOC103401387, LOC103402442, LOC103402610, LOC103409560, LOC103412309, LOC103413542, LOC103413735, LOC103415927, LOC103419276, LOC103419711, LOC103420788, LOC103421694, LOC103424236, LOC103425598, LOC103426468, LOC103427638, LOC103427878, LOC103428414, LOC103428743, LOC103429037, LOC103430595, LOC103430692, LOC103431559, LOC103431726, LOC103433613, LOC103437421, LOC103439907, LOC103440384, LOC103442329, LOC103443655, LOC103444222, LOC103448413, LOC103448474, LOC103449035, LOC103449750, LOC103449803, LOC103450465, LOC103451141, LOC103451457, LOC103451590, LOC103452560, LOC103452971, LOC103453087, LOC103454831, LOC114819751, LOC114820093, LOC114820575, LOC114821912, LOC114824004, LOC114826430, LOC139188433, MD03G0044000, MD03G0166900, MD03G0171700, MD03G0220000, MD04G0167300, MD04G0186100, MD05G0286900, MD05G0290900, MD06G0097700, MD07G0143600, MD07G0247700, MD08G0024800, MD08G0156400, MD08G0177300, MD08G0203900, MD10G0273900, MD11G0117300, MD14G0063400, MD15G0021600, MD15G0195700, MD15G0321400, MD16G0164600, MD17G0099800, MD17G0106600, TLP3
Oryza sativa Japonica Group genes: RBOHE, RBOHF